Organism: Salimicrobium jeotgali MJ3, genome GCF_001685435.2 (Bacilli); 1 of 6 orthologous groups of one pathway present.

- ChiX, Type X secretion system peptidoglycan hydrolase component ChiX (COG6078): AAV35_RS03110 (WP_008586955.1, 223 aa), AAV35_RS11340 (WP_008591673.1, 211 aa)
Not found in this genome: ChiW (COG6077), ChiY (COG6079), ChiZ (COG6080), LydA (COG6081), ZliS (COG3926)

Pathway or system: Type X secretion system.
